Pathway: Glycerolipid metabolism - Rhodomicrobium lacus
KEGG pathway rlac00561
Organism: Rhodomicrobium lacus (Prokaryotes > Bacteria > Alphaproteobacteria > Rhodomicrobium)
The steps and any description are KEGG's general ones. This genome's genes are matched to them by orthology.
Only part of this genome's gene assignments is listed here.
Class: Metabolism > Lipid metabolism

Reactions:
* 1-Acyl-sn-glycerol 3-phosphate => Phosphatidate. Phosphatidate + CoA <=> 1-Acyl-sn-glycerol 3-phosphate + Acyl-CoA (R02241, EC 2.3.1.51). Catalysed by 1-acyl-sn-glycerol-3-phosphate acyltransferase: QMO75_13660.
* 1,2-Diacyl-sn-glycerol => Triacylglycerol. Triacylglycerol + CoA <=> 1,2-Diacyl-sn-glycerol + Acyl-CoA (R02251, EC 2.3.1.20). Catalysed by wax synthase / diacylglycerol O-acyltransferase: QMO75_00695.
* Acyl phosphate + sn-Glycerol 3-phosphate => 1-Acyl-sn-glycerol 3-phosphate. Acyl phosphate + sn-Glycerol 3-phosphate <=> 1-Acyl-sn-glycerol 3-phosphate + Orthophosphate (R12241, EC 2.3.1.275). Catalysed by acyl phosphate:glycerol-3-phosphate acyltransferase: plsY (QMO75_10355).
* 1,2-Diacyl-sn-glycerol => 1,2-Diacyl-3-alpha-D-glucosyl-sn-glycerol. UDP-glucose + 1,2-Diacyl-sn-glycerol <=> UDP + 1,2-Diacyl-3-alpha-D-glucosyl-sn-glycerol (R10850, EC 2.4.1.337). Catalysed by 1,2-diacylglycerol 3-alpha-glucosyltransferase/glucuronosyltransferase: QMO75_14720.
* D-Glycerate => 2-Phospho-D-glycerate. D-Glycerate + ATP <=> 2-Phospho-D-glycerate + ADP (R08572, EC 2.7.1.165). Catalysed by glycerate 2-kinase: QMO75_05900.
* Glycerol <=> D-Glyceraldehyde. Glycerol + NADP+ <=> D-Glyceraldehyde + NADPH + H+ (R01041, EC 1.1.1.2). Catalysed by alcohol dehydrogenase (NADP+): QMO75_07455.
* Acyl-[acyl-carrier protein] => Acyl phosphate. Acyl-[acyl-carrier protein] + Orthophosphate <=> Acyl phosphate + Acyl-carrier protein (R12240, EC 2.3.1.274). Catalysed by phosphate acyltransferase: plsX (QMO75_02055).
